Organism: Ceriodaphnia reticulata. Proteins placed by automatic annotation (unreviewed entries).

Sub-pathway: alpha-D-mannose 1-phosphate from D-fructose 6-phosphate
Step 1 of 2: mannose-6-phosphate isomerase (EC 5.3.1.8). Genes: EOG090X07LH (A0A4Y7LZK5)
  D-mannose 6-phosphate = D-fructose 6-phosphate [RHEA:12356]
Step 2 of 2: phosphomannomutase (EC 5.4.2.8). Genes: EOG090X0BFR (A0A4Y7LXM8)
  alpha-D-mannose 1-phosphate = D-mannose 6-phosphate [RHEA:11140]

Pathway: GDP-alpha-D-mannose biosynthesis (nucleotide-sugar biosynthesis) in Ceriodaphnia reticulata.
